AGORA2 Escherichia coli ERR2221401: Pyrimidine synthesis
Organism: Escherichia coli ERR2221401
23 reactions and 18 genes.

reaction | equation | compartment | EC | gene rule | PMID
Carbamoyl-Phosphate Synthase (Glutamine-Hydrolysing) | 2 ATP + L-glutamine + H2O + Bicarbonate => 2 ADP + Carbamoyl phosphate + L-glutamate + 2 H+ + phosphate | cytosol | 6.3.5.5 | ERR2221401.contigs.RAST.CDS.4676 and ERR2221401.contigs.RAST.CDS.4675 | -
aspartate carbamoyltransferase | L-aspartate + Carbamoyl phosphate => N-Carbamoyl-L-aspartate + H+ + phosphate | cytosol | 2.1.3.2 | ERR2221401.contigs.RAST.CDS.3416 or ERR2221401.contigs.RAST.CDS.3415 | -
Dihydroorotase | (S)-dihydroorotate + H2O <=> N-Carbamoyl-L-aspartate + H+ | cytosol | 3.5.2.3 | ERR2221401.contigs.RAST.CDS.2930 | -
CTP Synthase (Glutamine) | ATP + L-glutamine + H2O + UTP => ADP + CTP + L-glutamate + 2 H+ + phosphate | cytosol | 6.3.4.2 | ERR2221401.contigs.RAST.CDS.3361 | -
dihydoorotic acid dehydrogenase (quinone8) | (S)-dihydroorotate + Ubiquinone-8 => Orotate + Ubiquinol-8 | cytosol | 1.3.5.2 | ERR2221401.contigs.RAST.CDS.3043 | -
Orotidine-5-phosphate pyrophosphate phosphoribosyltransferase | Orotate + 5-Phospho-alpha-D-ribose 1-diphosphate => Orotidine 5-phosphate + Diphosphate | cytosol | 2.4.2.10 | ERR2221401.contigs.RAST.CDS.1416 | -
Orotidine-5-Phosphate Decarboxylase | H+ + Orotidine 5-phosphate => CO2 + UMP | cytosol | 4.1.1.23 | ERR2221401.contigs.RAST.CDS.1295 | -
dihydroorotic acid (menaquinone-8) | (S)-dihydroorotate + Menaquinone 8 => Menaquinol 8 + Orotate | cytosol | 1.3.5.2 | ERR2221401.contigs.RAST.CDS.3043 | -
Uridine Kinase (ATP:Uridine) | ATP + Uridine => ADP + H+ + UMP | cytosol | 2.7.1.213, 2.7.1.48 | ERR2221401.contigs.RAST.CDS.868 | -
cytidine kinase (dCTP:Cytidine) | Cytidine + dCTP => CMP + dCDP + H+ | cytosol | 2.7.1.48 | ERR2221401.contigs.RAST.CDS.868 | -
cytidine kinase (dUTP:Cytidine) | Cytidine + dUTP => CMP + dUDP + H+ | cytosol | 2.7.1.48 | ERR2221401.contigs.RAST.CDS.868 | -
cytidine kinase (dATP:Cytidine) | Cytidine + dATP => CMP + dADP + H+ | cytosol | 2.7.1.48 | ERR2221401.contigs.RAST.CDS.868 | -
cytidine kinase (dGTP:Cytidine) | Cytidine + dGTP => CMP + dGDP + H+ | cytosol | 2.7.1.48 | ERR2221401.contigs.RAST.CDS.868 | -
cytidine kinase (dTTP:Cytidine) | Cytidine + dTTP => CMP + dTDP + H+ | cytosol | 2.7.1.48 | ERR2221401.contigs.RAST.CDS.868 | -
uridine kinase (GTP:Uridine) | GTP + Uridine => GDP + H+ + UMP | cytosol | 2.7.1.48 | ERR2221401.contigs.RAST.CDS.868 | -
uridine kinase (ITP:Uridine) | ITP(3-) + Uridine => H+ + IDP(3-) + UMP | cytosol | 2.7.1.48 | ERR2221401.contigs.RAST.CDS.868 | -
uridine kinase (UTP:Uridine) | Uridine + UTP => H+ + UDP + UMP | cytosol | 2.7.1.48 | ERR2221401.contigs.RAST.CDS.868 | -
uridine kinase (dCTP:Uridine) | dCTP + Uridine => dCDP + H+ + UMP | cytosol | 2.7.1.48 | ERR2221401.contigs.RAST.CDS.868 | -
uridine kinase (dUTP:Uridine) | dUTP + Uridine => dUDP + H+ + UMP | cytosol | 2.7.1.48 | ERR2221401.contigs.RAST.CDS.868 | -
uridine kinase (dATP:Uridine) | dATP + Uridine => dADP + H+ + UMP | cytosol | 2.7.1.48 | ERR2221401.contigs.RAST.CDS.868 | -
uridine kinase (dGTP:Uridine) | dGTP + Uridine => dGDP + H+ + UMP | cytosol | 2.7.1.48 | ERR2221401.contigs.RAST.CDS.868 | -
uridine kinase (dTTP:Uridine) | dTTP + Uridine => dTDP + H+ + UMP | cytosol | 2.7.1.48 | ERR2221401.contigs.RAST.CDS.868 | -
yUMP synthetase | alpha-D-Ribose 5-phosphate + uracil <=> H2O + Pseudouridine 5-phosphate | cytosol | 4.2.1.70 | (ERR2221401.contigs.RAST.CDS.4247 and ERR2221401.contigs.RAST.CDS.3853) or (ERR2221401.contigs.RAST.CDS.1313 and ERR2221401.contigs.RAST.CDS.180 and ERR2221401.contigs.RAST.CDS.2904 and ERR2221401.contigs.RAST.CDS.4109 and ERR2221401.contigs.RAST.CDS.4705 and ERR2221401.contigs.RAST.CDS.2853) | -